Ascorbate and aldarate metabolism - Swingsia samuiensis
KEGG pathway ssam00053
Organism: Swingsia samuiensis (Prokaryotes > Bacteria > Alphaproteobacteria > Swingsia)
The steps and any description are KEGG's general ones. This genome's genes are matched to them by orthology.
Class: Metabolism > Carbohydrate metabolism

## UDP-GlcA/GalA biosynthesis, UDP-Glc => UDP-GlcA => UDP-GalA (module M00999, complete in this genome)
Step 1: UDP-glucose => UDP-glucuronate. UDP-glucose + H2O + 2 NAD+ <=> UDP-glucuronate + 2 NADH + 2 H+ (R00286, EC 1.1.1.22). Catalysed by UDPglucose 6-dehydrogenase: E3D00_04010.
Step 2: UDP-glucuronate <=> UDP-D-galacturonate (R01385, EC 5.1.3.6). Catalysed by UDP-glucuronate 4-epimerase: E3D00_04875.

## Modules complete in this genome
* UDP-GlcA/GalA biosynthesis, UDP-Glc => UDP-GlcA => UDP-GalA (M00999)
